Carbohydrates and related molecules in Streptomyces fulvoviolaceus NRRL B 2870
Subsystem of EMBL GEMs Streptomyces fulvoviolaceus NRRL B 2870, a genome-scale metabolic model of Streptomyces fulvoviolaceus NRRL B 2870. It holds 10 reactions and 10 genes.
The model file names no subsystems; reactions are grouped by the subsystem or pathway that their identifiers have in BiGG, VMH, KEGG or MetaCyc, so a group may be only a fragment of its pathway.

1. Alpha amylase (AAMYL_1), EC 3.2.1.1
   Starch => Dextrin  (extracellular space)
   Genes: WP_030618896.1

2. Aldehyde dehydrogenase  propanal  NAD (ALDD3)
   H2O + Nicotinamide adenine dinucleotide + Propanal => 2 H+ + Nicotinamide adenine dinucleotide - reduced + Propionate (n-C3:0)  (cytosol)
   Genes: WP_030597280.1 or WP_030599704.1

3. Aldehyde dehydrogenase  aminoacetaldehyde  NAD (ALDD31_1)
   H2O + Nicotinamide adenine dinucleotide + Aminoacetaldehyde => Glycine + H+ + Nicotinamide adenine dinucleotide - reduced  (cytosol)
   Genes: WP_030597280.1 or WP_030599704.1

4. Aldehyde dehydrogenase  hexanal  NAD (ALDD6), EC 1.2.1.3, 1.2.1.36, 1.2.1.48
   H2O + Nicotinamide adenine dinucleotide + Hexanal => 2 H+ + Hexanoate (n-C6:0) + Nicotinamide adenine dinucleotide - reduced  (cytosol)
   Genes: WP_030597280.1 or WP_030599704.1

5. Arabinose reductase (ARABRr), EC 1.1.1.2, 1.1.1.21
   L-Arabinose + H+ + Nicotinamide adenine dinucleotide phosphate - reduced <=> Nicotinamide adenine dinucleotide phosphate + L Arabinitol  (cytosol)
   Genes: WP_030607967.1

6. FORAMD, EC 3.5.1.49
   H2O + Formamide => Formate + Ammonium  (cytosol)
   Genes: WP_030621668.1

7. Gluconokinase (GNKr), EC 2.7.1.12
   ATP + D Gluconate => 6-Phospho-D-gluconate + ADP + H+  (cytosol)
   Genes: WP_030616432.1

8. Alpha N arabinofuranosidase (LAAF)
   3 H2O + Alpha L Arabinan => 3 L-Arabinose  (extracellular space)
   Genes: WP_030606072.1 or WP_030606703.1

9. Salicin 6 phosphate glucohydrolase (S6PG), EC 3.2.1.86
   H2O + Salicin 6-phosphate => D-Glucose 6-phosphate + 2 Hydroxymethyl phenol  (cytosol)
   Genes: WP_030616891.1

10. Tartrate decarboxylase (TARTDC), EC 4.1.1.73
   H+ + L-tartrate => CO2 + (R)-Glycerate  (cytosol)
   Genes: WP_030616258.1